Organism: Phyllostachys edulis
Source: MapMan bin assignment (PLAZA 5.0)

Genes assigned to this bin (6):
PH02Gene50698, PH02Gene22910, PH02Gene27891, PH02Gene23047, PH02Gene19445, PH02Gene32512

MapMan bin: External stimuli response > light > UV-A/blue light > phototropin-mediated photoperception > phototropin signalling factor (PKS)
Identifier: 26.1.2.2.3
Parent bin: External stimuli response > light > UV-A/blue light > phototropin-mediated photoperception
